Betaine biosynthesis via choline pathway in Nitrococcus mobilis Nb-231

Class: Amine and polyamine biosynthesis. Proteins placed by automatic annotation (unreviewed entries).

Sub-pathway: betaine aldehyde from choline (cytochrome c reductase route)
Step 1 of 1: choline dehydrogenase (EC 1.1.99.1). Genes: NB231_14793 (A4BLA9)
  choline + A = betaine aldehyde + AH2 [RHEA:17433]
